A KEGG organism pathway
Organism: Xenopus laevis (African clawed frog) (Eukaryotes > Animals > Amphibians > Anura)
Genes are placed on KEGG's reference pathway by orthology. The organism may not use every step.

Interactions and regulation (reference wiring, genes placed by orthology):
  Key: -> activation, -| inhibition, => induced expression, =| repressed expression, --- binding, -+- dissociation, ..> indirect effect, -/- lost interaction, ... state change.
  znf143.S/znf143.L --- hcfc1.L/hcfc1.S
  znf143.S/znf143.L is linked to thap11.S/thap11.L (relation type not given)
  hcfc1.L/hcfc1.S => mmachc.L
  mmab.L -> Cob(II)alamin (binding/association)
  Cobamide coenzyme -> mmut.S
  Cobamide coenzyme --- mmaa.L
  mmaa.L --- mmut.S
  cblif.L --- Cyanocobalamin/Methylcobalamin/Cobamide coenzyme
  tcn2.L/tcn2.S --- Cyanocobalamin/Methylcobalamin/Cobamide coenzyme
  tcn2.L/tcn2.S -+- Cyanocobalamin/Methylcobalamin/Cobamide coenzyme
  Hydroxocobalamin/Cyanocobalamin/Methylcobalamin -> mmachc.L (binding/association)
  Cob(II)alamin --- mmadhc.L/mmadhc.S
  Cob(II)alamin -> mmadhc.L/mmadhc.S (binding/association)
  mmadhc.L/mmadhc.S ... Cob(II)alamin
  [Methionine synthase]-cob(II)alamin -> mtrr.L (binding/association)

Genes:
  mtr.L (108716652): methionine synthase [K00548; EC 2.1.1.13]
  mtrr.L (108719055): methionine synthase reductase [K00597; EC 1.16.1.8]
  mmab.L (734828): metabolism of cobalamin associated B L homeolog [K00798; EC 2.5.1.17]
  mmut.S (108718282): methylmalonyl-CoA mutase, mitochondrial [K01847; EC 5.4.99.2]
  abcd4.L (108698669): lysosomal cobalamin transporter ABCD4 isoform X1 [K05678; EC 7.6.2.8]
  mmaa.L (108719611): GTPase [K07588; EC 3.6.5.-]
  prdx1.L (432262): uncharacterized protein LOC432262 [K13279; EC 1.11.1.24]
  prdx1.S (443911): peroxiredoxin 1 S homeolog [K13279; EC 1.11.1.24]
  cblif.L (108695811): gastric intrinsic factor [K14615]
  lmbrd1.L (398468): LMBR1 domain-containing protein 1 [K14617]
  mmachc.L (100127331): cyanocobalamin reductase / alkylcobalamin dealkylase isoform X1 [K14618; EC 1.16.1.6, 2.5.1.151]
  tcn2.L (443699): transcobalamin-2 [K14619]
  tcn2.S (446933): transcobalamin-2 [K14619]
  hcfc1.L (108704501): host cell factor 1-like isoform X2 [K14966]
  hcfc1.S (494675): uncharacterized protein LOC494675 [K14966]
  znf143.S (399467): zinc finger protein 143 [K20828]
  znf143.L (444066): zinc finger protein 143 L homeolog [K20828]
  thap11.S (108715335): THAP domain-containing protein 11-like [K23211]
  thap11.L (432088): THAP domain-containing protein 11 [K23211]
  mmadhc.L (734540): cobalamin trafficking protein CblD [K26006]
  mmadhc.S (735071): cobalamin trafficking protein CblD [K26006]

This pathway is Cobalamin transport and metabolism - Xenopus laevis (African clawed frog).
KEGG pathway xla04980
Class: Organismal Systems > Digestive system
